S-adenosyl-L-methionine biosynthesis in Cohnella faecalis

Class: Amino-acid biosynthesis. Proteins placed by automatic annotation (unreviewed entries).

Sub-pathway: S-adenosyl-L-methionine from L-methionine
Step 1 of 1: methionine adenosyltransferase (EC 2.5.1.6). Genes: metK (D3H35_14830, A0A398CFR7)
  L-methionine + ATP + H2O = S-adenosyl-L-methionine + phosphate + diphosphate [RHEA:21080]
